One subsystem of AGORA2 Bacteroides fragilis ERR2221134, a genome-scale metabolic model of Bacteroides fragilis ERR2221134, version 2.01: 9 reactions and 8 genes.

1. DCMP Deaminase, EC 3.5.4.12
   dCMP + Water + proton <=> dUMP + Ammonium  (cytosol)
   Genes: ERR2221134.contigs.RAST.CDS.1605

2. 5-Nucleotidase (dUMP), EC 3.1.3.5, 3.1.3.89
   dUMP + Water => Deoxyuridine + hydrogenphosphate  (cytosol)
   Genes: (ERR2221134.contigs.RAST.CDS.813 or ERR2221134.contigs.RAST.CDS.3513 or ERR2221134.contigs.RAST.CDS.3685 or ERR2221134.contigs.RAST.CDS.3512) or ERR2221134.contigs.RAST.CDS.3344

3. DUTP Diphosphatase, EC 3.6.1.-, 3.6.1.23, 3.6.1.9
   dUTP + Water => dUMP + proton + Diphosphate  (cytosol)
   Genes: ERR2221134.contigs.RAST.CDS.1929

4. 5-Nucleotidase (UMP), EC 3.1.3.5
   Water + UMP => hydrogenphosphate + Uridine  (cytosol)
   Genes: ERR2221134.contigs.RAST.CDS.813 or ERR2221134.contigs.RAST.CDS.3685 or ERR2221134.contigs.RAST.CDS.3513 or ERR2221134.contigs.RAST.CDS.3512

5. 5-Nucleotidase (dCMP), EC 3.1.3.5, 3.1.3.89
   dCMP + Water => Deoxycytidine + hydrogenphosphate  (cytosol)
   Genes: ERR2221134.contigs.RAST.CDS.3512 or ERR2221134.contigs.RAST.CDS.3685 or ERR2221134.contigs.RAST.CDS.3513 or ERR2221134.contigs.RAST.CDS.813

6. Deoxycytidine Deaminase, EC 3.5.4.5
   Deoxycytidine + Water + proton => Deoxyuridine + Ammonium  (cytosol)
   Genes: ERR2221134.contigs.RAST.CDS.2985

7. 5-Nucleotidase (CMP), EC 3.1.3.5, 3.1.3.91
   CMP + Water => Cytidine + hydrogenphosphate  (cytosol)
   Genes: ERR2221134.contigs.RAST.CDS.813 or ERR2221134.contigs.RAST.CDS.3513 or ERR2221134.contigs.RAST.CDS.3685 or ERR2221134.contigs.RAST.CDS.3512

8. Cytidine Deaminase, EC 3.5.4.5
   Cytidine + Water + proton => Ammonium + Uridine  (cytosol)
   Genes: ERR2221134.contigs.RAST.CDS.2985

9. 5-Nucleotidase (dTMP), EC 3.1.3.35, 3.1.3.5, 3.1.3.89
   dTMP + Water => hydrogenphosphate + Thymidine  (cytosol)
   Genes: ERR2221134.contigs.RAST.CDS.3685 or ERR2221134.contigs.RAST.CDS.3513 or ERR2221134.contigs.RAST.CDS.813 or ERR2221134.contigs.RAST.CDS.3512

Genes: ERR2221134.contigs.RAST.CDS.2985, ERR2221134.contigs.RAST.CDS.1605, ERR2221134.contigs.RAST.CDS.1929, ERR2221134.contigs.RAST.CDS.813, ERR2221134.contigs.RAST.CDS.3513, ERR2221134.contigs.RAST.CDS.3685, ERR2221134.contigs.RAST.CDS.3512, ERR2221134.contigs.RAST.CDS.3344

Subsystem: Pyrimidine catabolism